MapMan bin: Cytoskeleton organisation > microfilament network > actin-membrane compartment interaction > NET-type actin-membrane nexus protein families > actin-binding protein (NET3)
Species: Lotus japonicus
Database: MapMan bin assignment (PLAZA 5.0)
Identifier: 20.2.5.1.3
Parent bin: Cytoskeleton organisation > microfilament network > actin-membrane compartment interaction > NET-type actin-membrane nexus protein families

Genes assigned to this bin (3):
- Lj1g0012223
- Lj1g0018997
- Lj5g0008537
